Glycine biosynthesis in Aggregatimonas sangjinii

Class: Amino-acid biosynthesis. Proteins placed by automatic annotation (unreviewed entries).

Sub-pathway: glycine from L-serine
Step 1 of 1: glycine hydroxymethyltransferase (EC 2.1.2.1). Genes: glyA (FGM00_08970, A0A5B7SNK5)
  (6R)-5,10-methylene-5,6,7,8-tetrahydrofolate + glycine + H2O = (6S)-5,6,7,8-tetrahydrofolate + L-serine [RHEA:15481]
